Organism: Zunongwangia mangrovi. Proteins placed by automatic annotation (unreviewed entries).

Sub-pathway: L-threonine from L-aspartate
Step 1 of 5: aspartate kinase (EC 2.7.2.4). Genes: SAMN04487907_101213 (A0A1I1D8Q4), SAMN04487907_10224 (A0A1I1FWK9)
  L-aspartate + ATP = 4-phospho-L-aspartate + ADP [RHEA:23776]
Step 1 of 5: aspartate kinase (EC 2.7.2.4); homoserine dehydrogenase (EC 1.1.1.3). Genes: SAMN04487907_1011180 (A0A1I1EZB6), SAMN04487907_103370 (A0A1I1IAS3)
  L-aspartate + ATP = 4-phospho-L-aspartate + ADP [RHEA:23776]
  L-homoserine + NAD(+) = L-aspartate 4-semialdehyde + NADH + H(+) [RHEA:15757]
  L-homoserine + NADP(+) = L-aspartate 4-semialdehyde + NADPH + H(+) [RHEA:15761]
Step 2 of 5: aspartate-semialdehyde dehydrogenase (EC 1.2.1.11). Genes: asd (SAMN04487907_101423, A0A1I1DJE8)
  L-aspartate 4-semialdehyde + phosphate + NADP(+) = 4-phospho-L-aspartate + NADPH + H(+) [RHEA:24284]
Step 4 of 5: homoserine kinase (EC 2.7.1.39). Genes: thrB (SAMN04487907_103371, A0A1I1IJJ8)
  L-homoserine + ATP = O-phospho-L-homoserine + ADP + H(+) [RHEA:13985]
Step 5 of 5: threonine synthase (EC 4.2.3.1). Genes: SAMN04487907_103372 (A0A1I1IB78)
  O-phospho-L-homoserine + H2O = L-threonine + phosphate [RHEA:10840]

Pathway: L-threonine biosynthesis (amino-acid biosynthesis) in Zunongwangia mangrovi.
